Isopentenyl diphosphate biosynthesis via mevalonate pathway in Latimeria chalumnae

Class: Isoprenoid biosynthesis. Proteins placed by automatic annotation (unreviewed entries).

Sub-pathway: isopentenyl diphosphate from (R)-mevalonate
Step 1 of 3: mevalonate kinase (EC 2.7.1.36). Genes: MVK (M3XIH8)
  (R)-mevalonate + ATP = (R)-5-phosphomevalonate + ADP + H(+) [RHEA:17065]
Step 2 of 3: phosphomevalonate kinase (EC 2.7.4.2). Genes: PMVK (H2ZXB1)
  (R)-5-phosphomevalonate + ATP = (R)-5-diphosphomevalonate + ADP [RHEA:16341]
